Lanosterol biosynthesis in Gossypium tomentosum

Class: Terpene metabolism. Proteins placed by automatic annotation (unreviewed entries).

Sub-pathway: lanosterol from farnesyl diphosphate
Step 1 of 3: squalene synthase (EC 2.5.1.21). Genes: ES332_D02G273400v1 (A0A5D2M2V9), ES332_D01G004600v1 (A0A5D2M3R0), ES332_A01G004800v1 (A0A5D2RN12)
  2 (2E,6E)-farnesyl diphosphate + NADPH + H(+) = squalene + 2 diphosphate + NADP(+) [RHEA:32295]
  2 (2E,6E)-farnesyl diphosphate + NADH + H(+) = squalene + 2 diphosphate + NAD(+) [RHEA:32299]
Step 1 of 3: squalene synthase (EC 2.5.1.21). Genes: ES332_A03G234800v1 (A0A5D2RDQ8)
  2 (2E,6E)-farnesyl diphosphate + NADH + H(+) = squalene + 2 diphosphate + NAD(+) [RHEA:32299]
  2 (2E,6E)-farnesyl diphosphate + NADPH + H(+) = squalene + 2 diphosphate + NADP(+) [RHEA:32295]
Step 2 of 3: squalene monooxygenase (EC 1.14.14.17). Genes: ES332_D11G235400v1 (A0A5D2IRM5), ES332_D06G031800v1 (A0A5D2KEN7), ES332_D05G234200v1 (A0A5D2KZC1), ES332_D04G211000v1 (A0A5D2LFQ9), ES332_D04G211600v1 (A0A5D2LFR3), ES332_D04G211800v1 (A0A5D2LFX6), ES332_D04G211700v1 (A0A5D2LGE8), ES332_D04G211300v1 (A0A5D2LH76), ES332_D04G211100v1 (A0A5D2LHC8), ES332_D03G034600v1 (A0A5D2LI12), ES332_D04G211200v1 (A0A5D2LJM1), ES332_D02G289300v1 (A0A5D2M3F9), ES332_D01G146600v1 (A0A5D2M907), ES332_A11G239800v1 (A0A5D2NEI4), ES332_A06G029700v1 (A0A5D2Q1M5), ES332_A05G230200v1 (A0A5D2QJ45), ES332_A04G170900v1 (A0A5D2QZC8), ES332_A04G171100v1 (A0A5D2QZY0), ES332_A04G171600v1 (A0A5D2R055), ES332_A04G171300v1 (A0A5D2R0S4), ES332_A04G171500v1 (A0A5D2R2I2), ES332_A03G251000v1 (A0A5D2RCF1), ES332_A02G181700v1 (A0A5D2RK13), ES332_A01G146300v1 (A0A5D2RQI4)
  squalene + reduced [NADPH--hemoprotein reductase] + O2 = (S)-2,3-epoxysqualene + oxidized [NADPH--hemoprotein reductase] + H2O + H(+) [RHEA:25282]

Not placed at a step:
Other members. Genes: ES332_D04G211500v1 (A0A5D2LGH4), ES332_A04G171000v1 (A0A5D2R138)
